Protein modification > phosphorylation > TKL protein kinase superfamily > receptor-like protein kinase (RLCK-XI)
Durio zibethinus, MapMan bin assignment (PLAZA 5.0)

Identifier: 18.4.1.41
Parent bin: Protein modification > phosphorylation > TKL protein kinase superfamily

Genes assigned to this bin (6):
- Duzib235G1229
- Duzib084G0451
- Duzib138G1951
- Duzib068G1169
- Duzib192G0428
- Duzib133G0426
